Fatty Acid Degradation in Streptomyces puniciscabiei TW1S1
Subsystem of EMBL GEMs Streptomyces puniciscabiei TW1S1, a genome-scale metabolic model of Streptomyces puniciscabiei TW1S1. It holds 3 reactions and 7 genes.
The model file names no subsystems; reactions are grouped by the subsystem or pathway that their identifiers have in BiGG, VMH, KEGG or MetaCyc, so a group may be only a fragment of its pathway.

1. Acyl-CoA dehydrogenase (butanoyl-CoA) (ACOAD1), EC 1.3.99.2
   Crotonoyl-CoA + H+ + Nicotinamide adenine dinucleotide - reduced => Butanoyl-CoA + Nicotinamide adenine dinucleotide  (cytosol)
   Genes: WP_069783829.1 or WP_069783953.1 or WP_099054926.1

2. Acyl-CoA dehydrogenase (hexanoyl-CoA) (ACOAD2), EC 1.3.1.44
   H+ + Trans-Hex-2-enoyl-CoA + Nicotinamide adenine dinucleotide - reduced => Hexanoyl-CoA (n-C6:0CoA) + Nicotinamide adenine dinucleotide  (cytosol)
   Genes: WP_069783953.1 or WP_099054926.1

3. Fatty acid  CoA ligase  tetradecanoate (FACOAL140)
   ATP + Coenzyme A + Tetradecanoate (n-C14:0) => AMP + Diphosphate + Tetradecanoyl-CoA (n-C14:0CoA)  (cytosol)
   Genes: WP_069778006.1 or WP_069781786.1 or WP_069782605.1 or WP_069782973.1

Genes: WP_069783829.1, WP_069783953.1, WP_099054926.1, WP_069778006.1, WP_069781786.1, WP_069782605.1, WP_069782973.1